CTP biosynthesis via de novo pathway in Flavobacterium salmonis

Class: Pyrimidine metabolism. Proteins placed by automatic annotation (unreviewed entries).

Sub-pathway: UDP from UMP (UMPK route)
Step 1 of 1: UMP kinase (EC 2.7.4.22). Genes: pyrH (FLAT13_01701, A0A6V6YV82)
  UMP + ATP = UDP + ADP [RHEA:24400]

Sub-pathway: CTP from UDP
Step 2 of 2: CTP synthase (glutamine hydrolyzing) (EC 6.3.4.2). Genes: pyrG (FLAT13_05019, A0A6V6ZCR6)
  UTP + L-glutamine + ATP + H2O = CTP + L-glutamate + ADP + phosphate + 2 H(+) [RHEA:26426]
  UTP + NH4(+) + ATP = CTP + ADP + phosphate + 2 H(+) [RHEA:16597]
  L-glutamine + H2O = L-glutamate + NH4(+) [RHEA:15889]
